EMBL GEMs Cryptosporangium aurantiacum DSM 46144: Cysteine Metabolism
Organism: Cryptosporangium aurantiacum DSM 46144
9 reactions and 16 genes.
The model file names no subsystems; reactions are grouped by the subsystem or pathway that their identifiers have in BiGG, VMH, KEGG or MetaCyc, so a group may be only a fragment of its pathway.

1. Alanyl aminopeptidase (cys-gly), EC 3.4.13.18
   Cys-Gly + H2O -> L-Cysteine + Glycine  (cytosol)
   Genes: WP_073257860.1 or WP_084741526.1

2. Cysteine Desulfhydrase, EC 4.4.1.8
   L-Cysteine + H2O -> Hydrogen sulfide + Ammonium + Pyruvate  (cytosol)
   Genes: WP_073250602.1

3. Cysteine synthase, EC 2.5.1.65
   O-Acetyl-L-serine + Hydrogen sulfide -> Acetate + L-Cysteine + H+  (cytosol)
   Genes: WP_073258268.1 or WP_073262300.1

4. Sulfate adenyltransferase, EC 2.7.7.4
   ATP + GTP + H2O + Sulfate -> Adenosine 5'-phosphosulfate + GDP + Phosphate + Diphosphate  (cytosol)
   Genes: WP_073259065.1 or (WP_073264673.1 and WP_073264675.1)

5. Adenylyl-sulfate kinase, EC 2.7.1.25
   Adenosine 5'-phosphosulfate + ATP -> ADP + H+ + 3'-Phosphoadenylyl sulfate  (cytosol)
   Genes: WP_084740146.1 or WP_084742496.1 or (WP_073264673.1 and WP_073264675.1)

6. Phosphoadenylyl-sulfate reductase (thioredoxin), EC 1.8.4.8
   3'-Phosphoadenylyl sulfate + Reduced thioredoxin -> 2 H+ + Adenosine 3',5'-bisphosphate + Sulfite + Oxidized thioredoxin  (cytosol)
   Genes: WP_073250378.1 or WP_073251029.1 or WP_073254944.1

7. 3',5'-bisphosphate nucleotidase, EC 3.1.3.7
   H2O + Adenosine 3',5'-bisphosphate -> AMP + Phosphate  (cytosol)
   Genes: WP_073263464.1

8. Serine O-acetyltransferase, EC 2.3.1.30
   Acetyl-CoA + L-Serine <-> O-Acetyl-L-serine + CoA  (cytosol)
   Genes: WP_073251307.1

9. O-acetyl-L-serine sulfhydrylase, EC 2.5.1.47
   O-Acetyl-L-serine + Thiosulfate -> Acetate + S-Sulfo-L-cysteine  (cytosol)
   Genes: WP_073260603.1

Genes: WP_084740146.1, WP_084742496.1, WP_073264673.1, WP_073264675.1, WP_073257860.1, WP_084741526.1, WP_073263464.1, WP_073250602.1, WP_073258268.1, WP_073262300.1, WP_073250378.1, WP_073251029.1, WP_073254944.1, WP_073259065.1, WP_073251307.1, WP_073260603.1